Malonyl-CoA biosynthesis in Zobellella taiwanensis

Class: Lipid metabolism. Proteins placed by automatic annotation (unreviewed entries).

Sub-pathway: malonyl-CoA from acetyl-CoA
Step 1 of 1: biotin carboxylase (EC 6.3.4.14). Genes: accC (C7I36_04825, A0A2P7R5C9)
  N(6)-biotinyl-L-lysyl-[protein] + hydrogencarbonate + ATP = N(6)-carboxybiotinyl-L-lysyl-[protein] + ADP + phosphate + H(+) [RHEA:13501]
Step 1 of 1: acetyl-CoA carboxytransferase (EC 2.1.3.15). Genes: accA (C7I36_04280, A0A2P7R6Y7), accD (C7I36_00875, A0A2P7RDV6)
  N(6)-carboxybiotinyl-L-lysyl-[protein] + acetyl-CoA = N(6)-biotinyl-L-lysyl-[protein] + malonyl-CoA [RHEA:54728]
